Pathway: Carbon fixation in photosynthetic organisms - Lentibacillus sp. CBA3610
KEGG pathway lex00710
Organism: Lentibacillus sp. CBA3610 (Prokaryotes > Bacteria > Bacilli > Lentibacillus)
Projected from a reference pathway through KEGG orthologs, so not all of it need apply to this organism.
Only part of this genome's gene assignments is listed here.
Class: Metabolism > Energy metabolism

## Reductive pentose phosphate cycle (Calvin cycle) (module M00165, partly present)
1. CO2 + D-Ribulose 1,5-bisphosphate => 3-Phospho-D-glycerate. Reaction R00024.
2. 3-Phospho-D-glycerate => 3-Phospho-D-glyceroyl phosphate. Reaction R01512.
3. 3-Phospho-D-glyceroyl phosphate => D-Glyceraldehyde 3-phosphate. D-Glyceraldehyde 3-phosphate + Orthophosphate + NAD+ <=> 3-Phospho-D-glyceroyl phosphate + NADH + H+ (R01061, EC 1.2.1.59). Catalysed by glyceraldehyde-3-phosphate dehydrogenase (NAD(P)+) (phosphorylating): Len3610_08620. Alternatively: D-Glyceraldehyde 3-phosphate + Orthophosphate + NADP+ <=> 3-Phospho-D-glyceroyl phosphate + NADPH + H+ (R01063, EC 1.2.1.59). Catalysed by glyceraldehyde-3-phosphate dehydrogenase (NAD(P)+) (phosphorylating): Len3610_08620.
4. D-Glyceraldehyde 3-phosphate => Glycerone phosphate. Reaction R01015.
5. D-Glyceraldehyde 3-phosphate + Glycerone phosphate => D-Fructose 1,6-bisphosphate. D-Fructose 1,6-bisphosphate <=> Glycerone phosphate + D-Glyceraldehyde 3-phosphate (R01068, EC 4.1.2.13). Catalysed by fructose-bisphosphate aldolase, class I: Len3610_11515.
6. D-Fructose 1,6-bisphosphate => D-Fructose 6-phosphate. D-Fructose 1,6-bisphosphate + H2O <=> D-Fructose 6-phosphate + Orthophosphate (R00762, EC 3.1.3.11). Catalysed by fructose-1,6-bisphosphatase II: glpX (Len3610_13650).
7. D-Fructose 6-phosphate + D-Glyceraldehyde 3-phosphate <=> D-Erythrose 4-phosphate + D-Xylulose 5-phosphate (R01067, EC 2.2.1.1). Catalysed by transketolase: tkt (Len3610_05365).
8. D-Erythrose 4-phosphate + Glycerone phosphate => Sedoheptulose 1,7-bisphosphate. Sedoheptulose 1,7-bisphosphate <=> Glycerone phosphate + D-Erythrose 4-phosphate (R01829, EC 4.1.2.13). Catalysed by fructose-bisphosphate aldolase, class I: Len3610_11515.
9. From the product of step 7: D-Erythrose 4-phosphate + D-Fructose 6-phosphate => Sedoheptulose 7-phosphate + D-Glyceraldehyde 3-phosphate. Sedoheptulose 7-phosphate + D-Glyceraldehyde 3-phosphate <=> D-Erythrose 4-phosphate + D-Fructose 6-phosphate (R08575, EC 2.2.1.2). Catalysed by transaldolase: fsa (Len3610_13660).
10. From the product of step 8: Sedoheptulose 1,7-bisphosphate => Sedoheptulose 7-phosphate. Reaction R01845.
11. Sedoheptulose 7-phosphate + D-Glyceraldehyde 3-phosphate <=> D-Ribose 5-phosphate + D-Xylulose 5-phosphate (R01641, EC 2.2.1.1). Catalysed by transketolase: tkt.
12. D-Ribose 5-phosphate <=> D-Ribulose 5-phosphate (R01056, EC 5.3.1.6). Catalysed by ribose 5-phosphate isomerase A: rpiA (Len3610_10805), rpiA (Len3610_12120).
13. From the product of step 11: D-Xylulose 5-phosphate => D-Ribulose 5-phosphate. Reaction R01529.
14. D-Ribulose 5-phosphate => D-Ribulose 1,5-bisphosphate. Reaction R01523.

## Further reactions
- Oxaloacetate => (S)-Malate. (S)-Malate + NAD+ <=> Oxaloacetate + NADH + H+ (R00342, EC 1.1.1.37). Catalysed by malate dehydrogenase: mdh (Len3610_08665).
